Transport, Inner Membrane in Halomonas boliviensis LC1 (part 2 of 2)
Subsystem of EMBL GEMs Halomonas boliviensis LC1, a genome-scale metabolic model of Halomonas boliviensis LC1. It holds 161 reactions and 115 genes.
The model file names no subsystems; reactions are grouped by the subsystem or pathway that their identifiers have in BiGG, VMH, KEGG or MetaCyc, so a group may be only a fragment of its pathway.

reaction | equation | compartment | EC | gene rule | PMID
MMETt2pp: S-methylmethionine permease (periplasm) | H+ [periplasm] + S-Methyl-L-methionine [periplasm] -> H+ [cytosol] + S-Methyl-L-methionine [cytosol] | several | - | WP_007113406.1 | -
MNt2pp: Manganese (Mn+2) transport in via proton symport (periplasm) | H+ [periplasm] + Mn2+ [periplasm] -> H+ [cytosol] + Mn2+ [cytosol] | several | - | WP_007114065.1 and WP_007114066.1 and WP_040481195.1 | -
NACt1pp: Nicotinic acid transport via proton symport  periplasm | H+ [periplasm] + Nicotinate [periplasm] -> H+ [cytosol] + Nicotinate [cytosol] | several | - | - | -
NMNPtpp: NMN permease (periplasm) | NMN [periplasm] -> NMN [cytosol] | several | - | - | -
ORNabcpp: Ornithine transport via ABC system (periplasm) | ATP [cytosol] + H2O [cytosol] + Ornithine [periplasm] -> ADP [cytosol] + H+ [cytosol] + Ornithine [cytosol] + Phosphate [cytosol] | several | 3.6.3.21 | (WP_007112447.1 and WP_007113370.1 and WP_007113371.1 and WP_007113373.1) or (WP_007113370.1 and WP_007113371.1 and WP_007113373.1 and WP_040480735.1) | -
OXFOt4pp: Oxalate:Formate antiporter (periplasm) | Formate [cytosol] + Oxalate [periplasm] <-> Oxalate [cytosol] + Formate [periplasm] | several | - | - | -
PA120abcpp: Phosphatidate transport via ABC system (n-C12:0, periplasm) | ATP [cytosol] + H2O [cytosol] + 1,2-didodecanoyl-sn-glycerol 3-phosphate [cytosol] -> ADP [cytosol] + H+ [cytosol] + Phosphate [cytosol] + 1,2-didodecanoyl-sn-glycerol 3-phosphate [periplasm] | several | - | WP_007112548.1 | -
PA140abcpp: Phosphatidate transport via ABC system (n-C14:0, periplasm) | ATP [cytosol] + H2O [cytosol] + 1,2-ditetradecanoyl-sn-glycerol 3-phosphate [cytosol] -> ADP [cytosol] + H+ [cytosol] + Phosphate [cytosol] + 1,2-ditetradecanoyl-sn-glycerol 3-phosphate [periplasm] | several | - | WP_007112548.1 | -
PA141abcpp: Phosphatidate transport via ABC system (n-C14:1, periplasm) | ATP [cytosol] + H2O [cytosol] + 1,2-ditetradec-7-enoyl-sn-glycerol 3-phosphate [cytosol] -> ADP [cytosol] + H+ [cytosol] + Phosphate [cytosol] + 1,2-ditetradec-7-enoyl-sn-glycerol 3-phosphate [periplasm] | several | - | WP_007112548.1 | -
PA160abcpp: Phosphatidate transport via ABC system (n-C16:0, periplasm) | ATP [cytosol] + H2O [cytosol] + 1,2-dihexadecanoyl-sn-glycerol 3-phosphate [cytosol] -> ADP [cytosol] + H+ [cytosol] + Phosphate [cytosol] + 1,2-dihexadecanoyl-sn-glycerol 3-phosphate [periplasm] | several | - | WP_007112548.1 | -
PA161abcpp: Phosphatidate transport via ABC system (n-C16:1, periplasm) | ATP [cytosol] + H2O [cytosol] + 1,2-dihexadec-9-enoyl-sn-glycerol 3-phosphate [cytosol] -> ADP [cytosol] + H+ [cytosol] + Phosphate [cytosol] + 1,2-dihexadec-9-enoyl-sn-glycerol 3-phosphate [periplasm] | several | - | WP_007112548.1 | -
PA180abcpp: Phosphatidate transport via ABC system (n-C18:0, periplasm) | ATP [cytosol] + H2O [cytosol] + 1,2-dioctadecanoyl-sn-glycerol 3-phosphate [cytosol] -> ADP [cytosol] + H+ [cytosol] + Phosphate [cytosol] + 1,2-dioctadecanoyl-sn-glycerol 3-phosphate [periplasm] | several | - | WP_007112548.1 | -
PA181abcpp: Phosphatidate transport via ABC system (n-C18:1, periplasm) | ATP [cytosol] + H2O [cytosol] + 1,2-dioctadec-11-enoyl-sn-glycerol 3-phosphate [cytosol] -> ADP [cytosol] + H+ [cytosol] + Phosphate [cytosol] + 1,2-dioctadec-11-enoyl-sn-glycerol 3-phosphate [periplasm] | several | - | WP_007112548.1 | -
PACt3: Phenylacetic acid transport via sodium symport MSF | Sodium [periplasm] + Phenylacetic acid [periplasm] <-> Sodium [cytosol] + Phenylacetic acid [cytosol] | several | - | - | -
PE120abcpp: Phosphatidylethanolamine transport via ABC system (n-C12:0, periplasm) | ATP [cytosol] + H2O [cytosol] + Phosphatidylethanolamine (didodecanoyl, n-C12:0) [cytosol] -> ADP [cytosol] + H+ [cytosol] + Phosphate [cytosol] + Phosphatidylethanolamine (didodecanoyl, n-C12:0) [periplasm] | several | - | WP_007112548.1 or WP_007114745.1 | -
PE140abcpp: Phosphatidylethanolamine transport via ABC system (n-C14:0, periplasm) | ATP [cytosol] + H2O [cytosol] + Phosphatidylethanolamine (ditetradecanoyl, n-C14:0) [cytosol] -> ADP [cytosol] + H+ [cytosol] + Phosphate [cytosol] + Phosphatidylethanolamine (ditetradecanoyl, n-C14:0) [periplasm] | several | - | WP_007112548.1 | -
PE141abcpp: Phosphatidylethanolamine transport via ABC system (n-C14:1, periplasm) | ATP [cytosol] + H2O [cytosol] + Phosphatidylethanolamine (ditetradec-7-enoyl, n-C14:1) [cytosol] -> ADP [cytosol] + H+ [cytosol] + Phosphate [cytosol] + Phosphatidylethanolamine (ditetradec-7-enoyl, n-C14:1) [periplasm] | several | - | WP_007112548.1 | -
PE160abcpp: Phosphatidylethanolamine transport via ABC system (n-C16:0, periplasm) | ATP [cytosol] + H2O [cytosol] + Phosphatidylethanolamine (dihexadecanoyl, n-C16:0) [cytosol] -> ADP [cytosol] + H+ [cytosol] + Phosphate [cytosol] + Phosphatidylethanolamine (dihexadecanoyl, n-C16:0) [periplasm] | several | - | WP_007112548.1 or WP_007114745.1 | -
PE161abcpp: Phosphatidylethanolamine transport via ABC system (n-C16:1, periplasm) | ATP [cytosol] + H2O [cytosol] + Phosphatidylethanolamine (dihexadec-9enoyl, n-C16:1) [cytosol] -> ADP [cytosol] + H+ [cytosol] + Phosphate [cytosol] + Phosphatidylethanolamine (dihexadec-9enoyl, n-C16:1) [periplasm] | several | - | WP_007112548.1 or WP_007114745.1 | -
PE180abcpp: Phosphatidylethanolamine transport via ABC system (n-C18:0, periplasm) | ATP [cytosol] + H2O [cytosol] + Phosphatidylethanolamine (dioctadecanoyl, n-C18:0) [cytosol] -> ADP [cytosol] + H+ [cytosol] + Phosphate [cytosol] + Phosphatidylethanolamine (dioctadecanoyl, n-C18:0) [periplasm] | several | - | WP_007112548.1 or WP_007114745.1 | -
PE181abcpp: Phosphatidylethanolamine transport via ABC system (n-C18:1, periplasm) | ATP [cytosol] + H2O [cytosol] + Phosphatidylethanolamine (dioctadec-11-enoyl, n-C18:1) [cytosol] -> ADP [cytosol] + H+ [cytosol] + Phosphate [cytosol] + Phosphatidylethanolamine (dioctadec-11-enoyl, n-C18:1) [periplasm] | several | - | WP_007112548.1 or WP_007114745.1 | -
PG120abcpp: Phosphatidylglycerol transport via ABC system (n-C12:0, periplasm) | ATP [cytosol] + H2O [cytosol] + Phosphatidylglycerol (didodecanoyl, n-C12:0) [cytosol] -> ADP [cytosol] + H+ [cytosol] + Phosphate [cytosol] + Phosphatidylglycerol (didodecanoyl, n-C12:0) [periplasm] | several | - | WP_007112548.1 | -
PG140abcpp: Phosphatidylglycerol transport via ABC system (n-C14:0, periplasm) | ATP [cytosol] + H2O [cytosol] + Phosphatidylglycerol (ditetradecanoyl, n-C14:0) [cytosol] -> ADP [cytosol] + H+ [cytosol] + Phosphate [cytosol] + Phosphatidylglycerol (ditetradecanoyl, n-C14:0) [periplasm] | several | - | WP_007112548.1 | -
PG141abcpp: Phosphatidylglycerol transport via ABC system (n-C14:1, periplasm) | ATP [cytosol] + H2O [cytosol] + Phosphatidylglycerol (ditetradec-7-enoyl, n-C14:1) [cytosol] -> ADP [cytosol] + H+ [cytosol] + Phosphate [cytosol] + Phosphatidylglycerol (ditetradec-7-enoyl, n-C14:1) [periplasm] | several | - | WP_007112548.1 | -
PG160abcpp: Phosphatidylglycerol transport via ABC system (n-C16:0, periplasm) | ATP [cytosol] + H2O [cytosol] + Phosphatidylglycerol (dihexadecanoyl, n-C16:0) [cytosol] -> ADP [cytosol] + H+ [cytosol] + Phosphate [cytosol] + Phosphatidylglycerol (dihexadecanoyl, n-C16:0) [periplasm] | several | - | WP_007112548.1 | -
PG161abcpp: Phosphatidylglycerol transport via ABC system (n-C16:1, periplasm) | ATP [cytosol] + H2O [cytosol] + Phosphatidylglycerol (dihexadec-9-enoyl, n-C16:1) [cytosol] -> ADP [cytosol] + H+ [cytosol] + Phosphate [cytosol] + Phosphatidylglycerol (dihexadec-9-enoyl, n-C16:1) [periplasm] | several | - | WP_007112548.1 | -
PG180abcpp: Phosphatidylglycerol transport via ABC system (n-C18:0, periplasm) | ATP [cytosol] + H2O [cytosol] + Phosphatidylglycerol (dioctadecanoyl, n-C18:0) [cytosol] -> ADP [cytosol] + H+ [cytosol] + Phosphate [cytosol] + Phosphatidylglycerol (dioctadecanoyl, n-C18:0) [periplasm] | several | - | WP_007112548.1 | -
PG181abcpp: Phosphatidylglycerol transport via ABC system (n-C18:1, periplasm) | ATP [cytosol] + H2O [cytosol] + Phosphatidylglycerol (dioctadec-11-enoyl, n-C18:1) [cytosol] -> ADP [cytosol] + H+ [cytosol] + Phosphate [cytosol] + Phosphatidylglycerol (dioctadec-11-enoyl, n-C18:1) [periplasm] | several | - | WP_007112548.1 | -
PGP120abcpp: Phosphatidylglycerophosphate transport via ABC system (n-C12:0, periplasm) | ATP [cytosol] + H2O [cytosol] + Phosphatidylglycerophosphate (didodecanoyl, n-C12:0) [cytosol] -> ADP [cytosol] + H+ [cytosol] + Phosphate [cytosol] + Phosphatidylglycerophosphate (didodecanoyl, n-C12:0) [periplasm] | several | - | WP_007112548.1 or WP_007114745.1 | -
PGP140abcpp: Phosphatidylglycerophosphate transport via ABC system (n-C14:0, periplasm) | ATP [cytosol] + H2O [cytosol] + Phosphatidylglycerophosphate (ditetradecanoyl, n-C14:0) [cytosol] -> ADP [cytosol] + H+ [cytosol] + Phosphate [cytosol] + Phosphatidylglycerophosphate (ditetradecanoyl, n-C14:0) [periplasm] | several | - | WP_007112548.1 | -
PGP141abcpp: Phosphatidylglycerophosphate transport via ABC system (n-C14:1, periplasm) | ATP [cytosol] + H2O [cytosol] + Phosphatidylglycerophosphate (ditetradec-7-enoyl, n-C14:1) [cytosol] -> ADP [cytosol] + H+ [cytosol] + Phosphate [cytosol] + Phosphatidylglycerophosphate (ditetradec-7-enoyl, n-C14:1) [periplasm] | several | - | WP_007112548.1 | -
PGP160abcpp: Phosphatidylglycerophosphate transport via ABC system (n-C16:0, periplasm) | ATP [cytosol] + H2O [cytosol] + Phosphatidylglycerophosphate (dihexadecanoyl, n-C16:0) [cytosol] -> ADP [cytosol] + H+ [cytosol] + Phosphate [cytosol] + Phosphatidylglycerophosphate (dihexadecanoyl, n-C16:0) [periplasm] | several | - | WP_007112548.1 or WP_007114745.1 | -
PGP161abcpp: Phosphatidylglycerophosphate transport via ABC system (n-C16:1, periplasm) | ATP [cytosol] + H2O [cytosol] + Phosphatidylglycerophosphate (dihexadec-9-enoyl, n-C16:1) [cytosol] -> ADP [cytosol] + H+ [cytosol] + Phosphate [cytosol] + Phosphatidylglycerophosphate (dihexadec-9-enoyl, n-C16:1) [periplasm] | several | - | WP_007112548.1 or WP_007114745.1 | -
PGP180abcpp: Phosphatidylglycerophosphate transport via ABC system (n-C18:0, periplasm) | ATP [cytosol] + H2O [cytosol] + Phosphatidylglycerophosphate (dioctadecanoyl, n-C18:0) [cytosol] -> ADP [cytosol] + H+ [cytosol] + Phosphate [cytosol] + Phosphatidylglycerophosphate (dioctadecanoyl, n-C18:0) [periplasm] | several | - | WP_007112548.1 or WP_007114745.1 | -
PGP181abcpp: Phosphatidylglycerophosphate transport via ABC system (n-C18:1, periplasm) | ATP [cytosol] + H2O [cytosol] + Phosphatidylglycerophosphate (dioctadec-11-enoyl, n-C18:1) [cytosol] -> ADP [cytosol] + H+ [cytosol] + Phosphate [cytosol] + Phosphatidylglycerophosphate (dioctadec-11-enoyl, n-C18:1) [periplasm] | several | - | WP_007112548.1 or WP_007114745.1 | -
PNTOt4pp: Pantothenate sodium symporter (periplasm) | Sodium [periplasm] + (R)-Pantothenate [periplasm] -> Sodium [cytosol] + (R)-Pantothenate [cytosol] | several | - | WP_007112553.1 | -
PPAt2pp: H+/Propionate symporter (periplasm) | H+ [periplasm] + Propionate (n-C3:0) [periplasm] -> H+ [cytosol] + Propionate (n-C3:0) [cytosol] | several | - | WP_007113809.1 | -
PPAt4pp: Na+/Propionate symporter (periplasm) | Sodium [periplasm] + Propionate (n-C3:0) [periplasm] -> Sodium [cytosol] + Propionate (n-C3:0) [cytosol] | several | - | WP_007113093.1 or WP_007113809.1 | -
PROGLYabcpp: L-Prolinylglycine (Pro-Gly) transport via ABC system (periplasm) | ATP [cytosol] + H2O [cytosol] + L-Prolinylglycine [periplasm] -> ADP [cytosol] + H+ [cytosol] + Phosphate [cytosol] + L-Prolinylglycine [cytosol] | several | - | (WP_007111562.1 and WP_007111564.1 and WP_007111661.1 and WP_007112952.1 and WP_040479343.1) or (WP_007111562.1 and WP_007111564.1 and WP_007112952.1 and WP_007112953.1 and WP_040479343.1) | -
PROt4pp: Na+/Proline-L symporter (periplasm) | Sodium [periplasm] + L-Proline [periplasm] -> Sodium [cytosol] + L-Proline [cytosol] | several | - | WP_007113093.1 | -
PTRCabcpp: Putrescine transport via ABC system (periplasm) | ATP [cytosol] + H2O [cytosol] + Putrescine [periplasm] -> ADP [cytosol] + H+ [cytosol] + Phosphate [cytosol] + Putrescine [cytosol] | several | 3.6.3.31 | WP_007112794.1 or (WP_007112639.1 and WP_007113279.1 and WP_040480686.1 and WP_040480688.1) or (WP_007112791.1 and WP_007112792.1 and WP_007112793.1 and WP_007112794.1) or (WP_007113279.1 and WP_007113281.1 and WP_040480686.1 and WP_040480688.1) | -
PYDAMtpp: Pyridoxamine import | Pyridoxamine [periplasm] -> Pyridoxamine [cytosol] | several | - | - | -
PYDXNtpp: Pyridoxine import | Pyridoxine [periplasm] -> Pyridoxine [cytosol] | several | - | - | -
PYRt4pp: Pyruvate transport via sodium symport | Sodium [periplasm] + Pyruvate [periplasm] -> Sodium [cytosol] + Pyruvate [cytosol] | several | - | WP_007113809.1 | -
RIBabcpp: D-ribose transport via ABC system (periplasm) | ATP [cytosol] + H2O [cytosol] + D-Ribose [periplasm] -> ADP [cytosol] + H+ [cytosol] + Phosphate [cytosol] + D-Ribose [cytosol] | several | 3.6.3.17 | WP_040480011.1 | -
SALCHS4abcpp: Salmochelin S4 transport via ABC system periplasm | ATP [cytosol] + H2O [cytosol] + Salmochelin-S4 [cytosol] -> ADP [cytosol] + H+ [cytosol] + Phosphate [cytosol] + Salmochelin-S4 [periplasm] | several | - | WP_040480815.1 | -
SERt4pp: L-serine via sodium symport (periplasm) | Sodium [periplasm] + L-Serine [periplasm] -> Sodium [cytosol] + L-Serine [cytosol] | several | - | WP_040480804.1 | -
SPMDabcpp: Spermidine transport via ABC system (periplasm) | ATP [cytosol] + H2O [cytosol] + Spermidine [periplasm] -> ADP [cytosol] + H+ [cytosol] + Phosphate [cytosol] + Spermidine [cytosol] | several | 3.6.3.31 | WP_007112791.1 and WP_007112792.1 and WP_007112793.1 and WP_007112794.1 | -
SUCptspp: Sucrose transport via PEP:Pyr  (periplasm) | Phosphoenolpyruvate [cytosol] + Sucrose [periplasm] -> Pyruvate [cytosol] + Sucrose 6-phosphate [cytosol] | several | - | - | -
TAURabcpp: Taurine transport via ABC system (periplasm) | ATP [cytosol] + H2O [cytosol] + Taurine [periplasm] -> ADP [cytosol] + H+ [cytosol] + Phosphate [cytosol] + Taurine [cytosol] | several | 3.6.3.36 | WP_007112404.1 and WP_007112405.1 and WP_007114633.1 | -
THMabcpp: Thiamine transport via ABC system (periplasm) | ATP [cytosol] + H2O [cytosol] + Thiamin [periplasm] -> ADP [cytosol] + H+ [cytosol] + Phosphate [cytosol] + Thiamin [cytosol] | several | - | - | -
THRt4pp: L-threonine  via sodium symport (periplasm) | Sodium [periplasm] + L-Threonine [periplasm] -> Sodium [cytosol] + L-Threonine [cytosol] | several | - | WP_040480804.1 | -
TREptspp: Trehalose transport via PEP:Pyr PTS (periplasm) | Phosphoenolpyruvate [cytosol] + Trehalose [periplasm] -> Pyruvate [cytosol] + Alpha,alpha'-Trehalose 6-phosphate [cytosol] | several | 2.7.1.69 | - | -
UHBZ1t_pp: UHBZ1t LPAREN pp RPAREN | H+ [periplasm] + 4-Hydroxybenzoate [periplasm] <-> 4-Hydroxybenzoate [cytosol] + H+ [cytosol] | several | - | WP_007111091.1 | -
XYLt2pp: D-xylose transport in via proton symport (periplasm) | H+ [periplasm] + D-Xylose [periplasm] -> H+ [cytosol] + D-Xylose [cytosol] | several | - | - | -
XYLUt2pp: L-xylulose transport in via proton symport (periplasm) | H+ [periplasm] + L-Xylulose [periplasm] -> H+ [cytosol] + L-Xylulose [cytosol] | several | - | (WP_007111169.1 and WP_007112774.1 and WP_007113763.1) or (WP_007111169.1 and WP_007113719.1 and WP_040479093.1) or (WP_007111169.1 and WP_007113763.1 and WP_040479783.1) | -
ARBabcpp: L-arabinose transport via ABC system (periplasm) | ATP [cytosol] + H2O [cytosol] + L-Arabinose [periplasm] -> ADP [cytosol] + L-Arabinose [cytosol] + H+ [cytosol] + Phosphate [cytosol] | several | 3.6.3.17 | (WP_007112825.1 and WP_007112826.1 and WP_040480005.1) or (WP_007112825.1 and WP_040479854.1 and WP_040480005.1) | -
ARBt2rpp: L-arabinose transport via proton symport (periplasm) | L-Arabinose [periplasm] + H+ [periplasm] <-> L-Arabinose [cytosol] + H+ [cytosol] | several | - | WP_007111446.1 | -
ARBt3ipp: L-arabinose transport via proton antiport (periplasm) | L-Arabinose [cytosol] + H+ [periplasm] -> H+ [cytosol] + L-Arabinose [periplasm] | several | - | WP_007111821.1 | -
ARGabcpp: L-arginine transport via ABC system (periplasm) | ATP [cytosol] + H2O [cytosol] + L-Arginine [periplasm] -> ADP [cytosol] + L-Arginine [cytosol] + H+ [cytosol] + Phosphate [cytosol] | several | 3.6.3.21 | (WP_007112610.1 and WP_007113595.1) or (WP_007112447.1 and WP_007113370.1 and WP_007113371.1 and WP_007113373.1) or (WP_007113370.1 and WP_007113371.1 and WP_007113373.1 and WP_040480735.1) | -
ARGt3pp: L-arginine transport out via proton antiport (cytoplasm to periplasm) | L-Arginine [cytosol] + H+ [periplasm] -> H+ [cytosol] + L-Arginine [periplasm] | several | - | WP_007111346.1 | -
ASO4rt2rpp: Arsenate reversible transport via symport (periplasm) | H+ [periplasm] + Arsenate [periplasm] <-> Arsenate [cytosol] + H+ [cytosol] | several | - | - | -
ASO4t4pp: Arsenate transporter via sodium antiport (periplasm) | Arsenate [cytosol] + Sodium [periplasm] -> Sodium [cytosol] + Arsenate [periplasm] | several | - | WP_007113152.1 | -
CYSabc2pp: L-cysteine export via ABC system (cytoplasm to periplasm) | ATP [cytosol] + L-Cysteine [cytosol] + H2O [cytosol] -> ADP [cytosol] + H+ [cytosol] + Phosphate [cytosol] + L-Cysteine [periplasm] | several | 3.6.3.21 | WP_007113908.1 and WP_007114372.1 | -
CYSabcpp: L-cysteine uptake via ABC system (periplasm) | ATP [cytosol] + H2O [cytosol] + L-Cysteine [periplasm] -> ADP [cytosol] + L-Cysteine [cytosol] + H+ [cytosol] + Phosphate [cytosol] | several | 3.6.3.21 | WP_007112865.1 and WP_007112867.1 and WP_040480033.1 | -
CYStpp: L-cysteine export via facilitated transport | L-Cysteine [cytosol] -> L-Cysteine [periplasm] | several | - | WP_007111405.1 or WP_007112968.1 or WP_007113765.1 or WP_007113890.1 or WP_040480828.1 | -
DARBabcpp: D-arabinose transport via ABC system (periplasm) | ATP [cytosol] + H2O [cytosol] + D Arabinose [periplasm] -> ADP [cytosol] + H+ [cytosol] + Phosphate [cytosol] + D Arabinose [cytosol] | several | - | (WP_007111619.1 and WP_007112825.1 and WP_040480005.1) or (WP_007112825.1 and WP_007112826.1 and WP_040480005.1) or (WP_007112825.1 and WP_040479854.1 and WP_040480005.1) | -
DARBt3ipp: D-arabinose transport via proton antiport (periplasm) | H+ [periplasm] + D Arabinose [cytosol] -> H+ [cytosol] + D Arabinose [periplasm] | several | - | WP_007111821.1 or WP_007113061.1 | -
DARBt2rpp: D-arabinose transport via proton symport (periplasm) | H+ [periplasm] + D Arabinose [periplasm] -> H+ [cytosol] + D Arabinose [cytosol] | several | - | WP_007111446.1 or WP_040479405.1 | -
LCTSt3ipp: Lactose transport via proton aniport (periplasm) | Lactose [cytosol] + H+ [periplasm] -> H+ [cytosol] + Lactose [periplasm] | several | - | WP_007111821.1 | -
LCTStpp: Lactose transport via proton symport (periplasm) | H+ [periplasm] + Lactose [periplasm] <-> H+ [cytosol] + Lactose [cytosol] | several | - | - | -
LYSabcpp: L-lysine transport via ABC system (periplasm) | ATP [cytosol] + H2O [cytosol] + L-Lysine [periplasm] -> ADP [cytosol] + H+ [cytosol] + L-Lysine [cytosol] + Phosphate [cytosol] | several | 3.6.3.21 | (WP_007112610.1 and WP_007113595.1) or (WP_007112447.1 and WP_007112448.1 and WP_007112449.1 and WP_007113370.1) or (WP_007112447.1 and WP_007113370.1 and WP_007113371.1 and WP_007113373.1) or (WP_007113370.1 and WP_007113371.1 and WP_007113373.1 and WP_040480735.1) | -
LYSt3pp: L-lysine transport out via proton antiport (cytoplasm to periplasm) | L-Lysine [cytosol] + H+ [periplasm] -> H+ [cytosol] + L-Lysine [periplasm] | several | - | WP_007111346.1 or WP_007113999.1 | -